# Protein biosynthesis > organelle machinery > translation initiation > initiation factor (IF-3)

Organism: Lolium perenne
Source: MapMan bin assignment (PLAZA 5.0)

Genes assigned to this bin (2):
- V3.Lp_chr3_0G5850
- V3.Lp_chr6_0G18394

Identifier: 17.7.3.4
Parent bin: Protein biosynthesis > organelle machinery > translation initiation
